Organism: Listeria grandensis FSL F6-0971. Proteins placed by automatic annotation (unreviewed entries).

Member: mannonate dehydratase (EC 4.2.1.8). Genes: uxuA (PGRAN_00410, W7BPT6)
  D-mannonate = 2-dehydro-3-deoxy-D-gluconate + H2O [RHEA:20097]
Member: glucuronate isomerase (EC 5.3.1.12). Genes: uxaC (PGRAN_00405, W7BK11)
  aldehydo-D-galacturonate = keto-D-tagaturonate [RHEA:27702]
  D-glucuronate = D-fructuronate [RHEA:13049]

Pathway: pentose and glucuronate interconversion (carbohydrate metabolism) in Listeria grandensis FSL F6-0971.
